Organism: Canis familiaris

Inferred computationally, by protein orthology, from the curated human pathway; names of forms and residue numbers follow that pathway's proteins.

Steps (the source gives no order):

1. MEOS oxidizes ethanol to acetaldehyde
NADPH + H+ + EtOH + O2 → CH3CHO + NADP+ + 2 H2O
Takes place in: endoplasmic reticulum lumen
Catalysed by: Cytochrome P450 (CYP2E1 based) [endoplasmic reticulum membrane], monooxygenase activity
Where:
  EtOH = ethanol
  CH3CHO = acetaldehyde
  Cytochrome P450 (CYP2E1 based) = any of CYP2E1, CYP2B6, CYP2D6 (CYP2D15), CYP2S1, CYP2F1, CYP2A6 (CYP2A13), Homologues of CYP2A13
  Homologues of CYP2A13 = any of CYP2A13 (CYP2A25), CYP2A6 (CYP2A13)
PMID: 3675576, 8627510, 9028626, 409715, 9884161

2. Benzene is hydroxylated to phenol
NADPH + H+ + C6H6 + O2 → PhOH + NADP+ + H2O
Takes place in: endoplasmic reticulum lumen
Catalysed by: Cytochrome P450 (CYP2E1 based) [endoplasmic reticulum membrane], monooxygenase activity
Where:
  C6H6 = benzene
  PhOH = phenol
PMID: 11701230

3. Dehalogenation of the poly-halogenated hydrocarbon Halothane to form the acylhalide Trifluoroacetlychloride and hydrogen bromide
NADPH + H+ + HALO + O2 → NADP+ + TFAC + HBr + H2O
Takes place in: endoplasmic reticulum lumen
Catalysed by: Cytochrome P450 (CYP2E1 based) [endoplasmic reticulum membrane], monooxygenase activity
Where:
  HALO = halothane
  TFAC = trifluoroacetyl chloride
  HBr = hydrogen bromide
PMID: 9103523, 8637342

4. Vinyl chloride is oxidized to 2-Chloroethylene oxide
NADPH + H+ + VC + O2 → NADP+ + 2CEO + H2O
Takes place in: endoplasmic reticulum lumen
Catalysed by: Cytochrome P450 (CYP2E1 based) [endoplasmic reticulum membrane], monooxygenase activity
Where:
  VC = chloroethene
  2CEO = 2-chlorooxirane
PMID: 497175, 1664256

5. Dehalogenation of carbon tetrachloride to form a free radical
CCl4 → Cl- + Trichloromethyl radical
Takes place in: endoplasmic reticulum lumen
Catalysed by: Cytochrome P450 (CYP2E1 based) [endoplasmic reticulum membrane], monooxygenase activity
Where:
  CCl4 = tetrachloromethane
PMID: 10731522

6. Acetaminophen oxidised to N-acetylbenzoquinoneimine (NAPQI)
H2 + NADP+ + paracetamol + O2 → NABQI + NADPH + H2O
Takes place in: endoplasmic reticulum lumen
Catalysed by: Cytochrome P450 (CYP2E1 based) [endoplasmic reticulum membrane], monooxygenase activity
Where:
  H2 = dihydrogen
  NABQI = N-acetyl-1,4-benzoquinone imine
PMID: 10741631
Leads on, in another pathway, to: MGST trimers conjugate GSH with luminal substrates

Members (7): CYP2A13, CYP2A25, CYP2B6, CYP2D15, CYP2E1, CYP2F1, CYP2S1

Pathway: CYP2E1 reactions
Reactome R-CFA-211999; GO: xenobiotic metabolic process (GO:0006805)

Part of: Xenobiotics

PMID: 10397283, 14744237, 15603755